Pantothenate/CoA biosynthesis in Sinirhodobacter HNIBRBA609

Genome GCF_027594485.1 (Alphaproteobacteria); 6 of 13 orthologous groups present.

- PanB, Ketopantoate hydroxymethyltransferase (COG0413; EC 2.1.2.11): O5O51_RS02105 (WP_301654507.1, 274 aa)
- PanC, Pantothenate synthetase (pantoate--beta-alanine ligase, AMP-forming) (COG0414; EC 6.3.2.1): O5O51_RS02110 (WP_301654508.1, 279 aa)
- CoaA, Pantothenate kinase (COG1072; EC 2.7.1.33): O5O51_RS08575 (WP_301653530.1, 228 aa)
- CoaBC, Phosphopantothenoylcysteine synthetase (COG0452; EC 4.1.1.36;EC 6.3.2.5): O5O51_RS12190 (WP_301653924.1, 401 aa)
- CoaD, Phosphopantetheine adenylyltransferase (COG0669; EC 2.7.7.3): O5O51_RS08905 (WP_218629723.1, 165 aa)
- CoaE, Dephospho-CoA kinase (COG0237; EC 2.7.1.24): O5O51_RS15655 (WP_260013232.1, 198 aa)
Not found in this genome: PanE (COG1893), PanD (COG0853), GadA (COG0076), aPPS (COG1701), PanK (COG5146), PoK (COG1829), CAB4 (COG1019)
